A KEGG organism pathway
Organism: Floricoccus penangensis (Prokaryotes > Bacteria > Bacilli > Floricoccus)
Derived from the reference map by orthology, which does not show that the pathway is active here.
Only part of this genome's gene assignments is listed here.

Reactions
  di-trans,poly-cis-Undecaprenyl diphosphate => di-trans,poly-cis-Undecaprenyl phosphate. di-trans,poly-cis-Undecaprenyl diphosphate + H2O <=> di-trans,poly-cis-Undecaprenyl phosphate + Orthophosphate (R05627, EC 3.6.1.27). Catalysed by undecaprenyl-diphosphatase: KIW23_00770.
  D-Alanine + (DAG)1 (Glc)2 (GlcNAc)1 (Gro)2 (*)1 (P)2 => (Ala)1 (DAG)1 (Glc)2 (GlcNAc)1 (Gro)2 (*)1 (P)2. ATP + D-Alanine + G13185 <=> AMP + Diphosphate + G13186 (R12812, EC 6.1.1.13). Catalysed by D-alanine--poly(phosphoribitol) ligase subunit 1: dltA (KIW23_00280); D-alanine transfer protein: dltD (KIW23_00295); D-alanine--poly(phosphoribitol) ligase subunit 2: dltC (KIW23_00290).
  D-Alanine + (DAG)1 (Gal)2 (Glc)1 (Gro)2 (*)1 (P)2 => (Ala)1 (DAG)1 (Gal)2 (Glc)1 (Gro)2 (*)1 (P)2. ATP + D-Alanine + G13192 <=> AMP + Diphosphate + G13193 (R12904, EC 6.1.1.13). Catalysed by D-alanine--poly(phosphoribitol) ligase subunit 1: dltA; D-alanine transfer protein: dltD; D-alanine--poly(phosphoribitol) ligase subunit 2: dltC.
  D-Alanine + alpha-Glycosylated WTA => (Ala)1 (Glc)1 (GlcNAc)1 (Gro)2 (ManNAc)1 (*)1 (P)2 (PP-Und)1. ATP + D-Alanine + alpha-Glycosylated WTA <=> AMP + Diphosphate + G13180 (R12863, EC 6.1.1.13). Catalysed by D-alanine--poly(phosphoribitol) ligase subunit 1: dltA; D-alanine transfer protein: dltD; D-alanine--poly(phosphoribitol) ligase subunit 2: dltC.
  D-Alanine + beta-Glycosylated WTA => (Ala)1 (Glc)1 (GlcNAc)1 (Gro)1 (ManNAc)1 (Rib-ol)2 (*)1 (P)3 (PP-Und)1. ATP + D-Alanine + beta-Glycosylated WTA <=> AMP + Diphosphate + G13171 (R12867, EC 6.1.1.13). Catalysed by D-alanine--poly(phosphoribitol) ligase subunit 1: dltA; D-alanine transfer protein: dltD; D-alanine--poly(phosphoribitol) ligase subunit 2: dltC.
  D-Alanine + alpha-O-GlcNAcylated WTA => (Ala)1 (GlcNAc)2 (Gro)2 (ManNAc)1 (Rib-ol)1 (*)1 (P)3 (PP-Und)1. ATP + D-Alanine + alpha-O-GlcNAcylated WTA <=> AMP + Diphosphate + G13175 (R12871, EC 6.1.1.13). Catalysed by D-alanine--poly(phosphoribitol) ligase subunit 1: dltA; D-alanine transfer protein: dltD; D-alanine--poly(phosphoribitol) ligase subunit 2: dltC.
  D-Alanine + beta-O-GlcNAcylated WTA => (Ala)1 (GlcNAc)2 (Gro)2 (ManNAc)1 (Rib-ol)1 (*)1 (P)3 (PP-Und)1. ATP + D-Alanine + beta-O-GlcNAcylated WTA <=> AMP + Diphosphate + G13177 (R12873, EC 6.1.1.13). Catalysed by D-alanine--poly(phosphoribitol) ligase subunit 1: dltA; D-alanine transfer protein: dltD; D-alanine--poly(phosphoribitol) ligase subunit 2: dltC.
  D-Alanine + (GlcNAc)2 (Gro)2 (ManNAc)1 (Rib-ol)1 (*)1 (P)3 (PP-Und)1 => (Ala)1 (GlcNAc)2 (Gro)2 (ManNAc)1 (Rib-ol)1 (*)1 (P)3 (PP-Und)1. ATP + D-Alanine + G13178 <=> AMP + Diphosphate + G13179 (R12875, EC 6.1.1.13). Catalysed by D-alanine--poly(phosphoribitol) ligase subunit 1: dltA; D-alanine transfer protein: dltD; D-alanine--poly(phosphoribitol) ligase subunit 2: dltC.

The pathway described above: Teichoic acid biosynthesis - Floricoccus penangensis
KEGG pathway fpen00552
Class: Metabolism > Glycan biosynthesis and metabolism
